Organism: Hymenobacter mucosus. Proteins placed by automatic annotation (unreviewed entries).

Sub-pathway: L-histidine from 5-phospho-alpha-D-ribose 1-diphosphate
Step 1 of 9: ATP phosphoribosyltransferase (EC 2.4.2.17). Genes: hisG (SAMN06269173_101211, A0A238V642)
  1-(5-phospho-beta-D-ribosyl)-ATP + diphosphate = 5-phospho-alpha-D-ribose 1-diphosphate + ATP [RHEA:18473]
Step 3 of 9: phosphoribosyl-AMP cyclohydrolase (EC 3.5.4.19); phosphoribosyl-ATP diphosphatase (EC 3.6.1.31). Genes: hisI (SAMN06269173_101204, A0A238V6Y3)
  1-(5-phospho-beta-D-ribosyl)-5'-AMP + H2O = 1-(5-phospho-beta-D-ribosyl)-5-[(5-phospho-beta-D-ribosylamino)methylideneamino]imidazole-4-carboxamide [RHEA:20049]
  1-(5-phospho-beta-D-ribosyl)-ATP + H2O = 1-(5-phospho-beta-D-ribosyl)-5'-AMP + diphosphate + H(+) [RHEA:22828]
Step 4 of 9: 1-(5-phosphoribosyl)-5-[(5-phosphoribosylamino)methylideneamino]imidazole-4-carboxamide isomerase (EC 5.3.1.16). Genes: hisA (SAMN06269173_101206, A0A238V8M3)
  1-(5-phospho-beta-D-ribosyl)-5-[(5-phospho-beta-D-ribosylamino)methylideneamino]imidazole-4-carboxamide = 5-[(5-phospho-1-deoxy-D-ribulos-1-ylimino)methylamino]-1-(5-phospho-beta-D-ribosyl)imidazole-4-carboxamide [RHEA:15469]
Step 5 of 9: imidazole glycerol-phosphate synthase (EC 4.3.2.10). Genes: hisF (SAMN06269173_101205, A0A238V5Z7)
  5-[(5-phospho-1-deoxy-D-ribulos-1-ylimino)methylamino]-1-(5-phospho-beta-D-ribosyl)imidazole-4-carboxamide + L-glutamine = D-erythro-1-(imidazol-4-yl)glycerol 3-phosphate + 5-amino-1-(5-phospho-beta-D-ribosyl)imidazole-4-carboxamide + L-glutamate + H(+) [RHEA:24793]
Step 5 of 9: imidazole glycerol-phosphate synthase (EC 4.3.2.10); glutaminase (EC 3.5.1.2). Genes: hisH (SAMN06269173_101207, A0A238V6I7)
  5-[(5-phospho-1-deoxy-D-ribulos-1-ylimino)methylamino]-1-(5-phospho-beta-D-ribosyl)imidazole-4-carboxamide + L-glutamine = D-erythro-1-(imidazol-4-yl)glycerol 3-phosphate + 5-amino-1-(5-phospho-beta-D-ribosyl)imidazole-4-carboxamide + L-glutamate + H(+) [RHEA:24793]
  L-glutamine + H2O = L-glutamate + NH4(+) [RHEA:15889]
Step 6 of 9: imidazoleglycerol-phosphate dehydratase (EC 4.2.1.19); histidinol-phosphatase (EC 3.1.3.15). Genes: hisB (SAMN06269173_101208, A0A238V643)
  D-erythro-1-(imidazol-4-yl)glycerol 3-phosphate = 3-(imidazol-4-yl)-2-oxopropyl phosphate + H2O [RHEA:11040]
  L-histidinol phosphate + H2O = L-histidinol + phosphate [RHEA:14465]
Step 7 of 9: histidinol-phosphate transaminase (EC 2.6.1.9). Genes: hisC (SAMN06269173_101209, A0A238V690)
  L-histidinol phosphate + 2-oxoglutarate = 3-(imidazol-4-yl)-2-oxopropyl phosphate + L-glutamate [RHEA:23744]
Step 9 of 9: histidinol dehydrogenase (EC 1.1.1.23). Genes: hisD (SAMN06269173_101210, A0A238V8Q2)
  L-histidinol + 2 NAD(+) + H2O = L-histidine + 2 NADH + 3 H(+) [RHEA:20641]

Pathway: L-histidine biosynthesis (amino-acid biosynthesis) in Hymenobacter mucosus.
